L-lysine degradation via saccharopine pathway in Cryoendolithus antarcticus

Class: Amino-acid degradation. Proteins placed by automatic annotation (unreviewed entries).

Other members. Genes: B0A48_18150 (A0A1V8S9L7), B0A48_12770 (A0A1V8SRD6)
